Organism: Zea mays
Source: MapMan bin assignment (MapMan store resource 537)

Genes assigned to this bin (8):
- LOC103635294 (LEAF RUST 10 DISEASE-RESISTANCE LOCUS RECEPTOR-LIKE PROTEIN KINASE-like 1.2)
- LOC100281682 (uncharacterized LOC100281682)
- LOC100381711 (putative WAK receptor-like protein kinase family protein)
- LOC100384436 (uncharacterized LOC100384436)
- Zm00001d034495
- LOC100281606 (uncharacterized LOC100281606)
- LOC100273535 (Putative WAK receptor-like protein kinase family protein)
- LOC103630691 (LEAF RUST 10 DISEASE-RESISTANCE LOCUS RECEPTOR-LIKE PROTEIN KINASE-like 1.2)

MapMan bin: Protein modification > phosphorylation > TKL protein kinase superfamily > protein kinase (LRK10-1-like)
Identifier: 18.4.1.20
Parent bin: Protein modification > phosphorylation > TKL protein kinase superfamily
